Organism: Mycobacterium szulgai. Proteins placed by automatic annotation (unreviewed entries).

Member: 6-carboxytetrahydropterin synthase (EC 4.1.2.50). Genes: AWC27_14615 (A0A1X2DIV3), AWC27_22025 (A0A1X2F3H9), AWC27_17130 (A0A1X2FL20), AWC27_17125 (A0A1X2FME8)
  7,8-dihydroneopterin 3'-triphosphate + H2O = 6-carboxy-5,6,7,8-tetrahydropterin + triphosphate + acetaldehyde + 2 H(+) [RHEA:27966]
Member: 7-carboxy-7-deazaguanine synthase (EC 4.3.99.3). Genes: queE (AWC27_22030, A0A1X2F2Z6)
  6-carboxy-5,6,7,8-tetrahydropterin + H(+) = 7-carboxy-7-carbaguanine + NH4(+) [RHEA:27974]
Member: 7-cyano-7-deazaguanine synthase (EC 6.3.4.20). Genes: queC (AWC27_22035, A0A1X2F3M4)
  7-carboxy-7-carbaguanine + NH4(+) + 2 ATP = 7-cyano-7-carbaguanine + 2 AMP + 2 diphosphate + 2 H(+) [RHEA:27982]

Pathway: 7-cyano-7-deazaguanine biosynthesis (purine metabolism) in Mycobacterium szulgai.
